Purine nucleoside salvage in Nesterenkonia aurantiaca

Class: Purine metabolism. Proteins placed by automatic annotation (unreviewed entries).

Member: purine-nucleoside phosphorylase (EC 2.4.2.1). Genes: EV640_103237 (A0A4R7G525)
  a purine 2'-deoxy-D-ribonucleoside + phosphate = a purine nucleobase + 2-deoxy-alpha-D-ribose 1-phosphate [RHEA:36431]
